Organism: Rickettsia massiliae MTU5. Proteins placed by automatic annotation (unreviewed entries).

Member: ribonucleoside-diphosphate reductase (EC 1.17.4.1). Genes: nrdA (RMA_0653, A8F1N4), nrdB (RMA_0657, A8F1N5)
  a 2'-deoxyribonucleoside 5'-diphosphate + [thioredoxin]-disulfide + H2O = a ribonucleoside 5'-diphosphate + [thioredoxin]-dithiol [RHEA:23252]

Pathway: DNA replication (genetic information processing) in Rickettsia massiliae MTU5.
